Pentose and glucuronate interconversions in Porphyromonas somerae DSM 23386
Subsystem of AGORA2 Porphyromonas somerae DSM 23386, a genome-scale metabolic model of Porphyromonas somerae DSM 23386, version 2.01. It holds 4 reactions and 5 genes.
Reactions are grouped by the subsystem they have in other AGORA2 strains.

1. L-arabinose isomerase (ARAI), EC 5.3.1.4
   L-arabinose <=> L-Ribulose  (cytoplasm)
   Genes: g.29662.CDS.142

2. L-ribulose-5-phosphate 3-epimerase (RB5PE)
   L-Ribulose 5-phosphate <=> L-Xylulose 5-phosphate  (cytoplasm)
   Genes: 1122975.3.1463_38.peg

3. UDPglucoseNAD+ oxidoreductase (UDPGDr), EC 1.1.1.22
   H2O + 2 NAD+ + UDPglucose <=> 3 H+ + 2 NADH + UDP-D-glucuronate  (cytoplasm)
   Genes: g.29662.CDS.553 or g.29662.CDS.160

4. xylose isomerase (XYLI1), EC 5.3.1.5
   aldehydo-D-xylose <=> D-xylulose  (cytoplasm)
   Genes: g.29662.CDS.538

Genes: g.29662.CDS.142, 1122975.3.1463_38.peg, g.29662.CDS.553, g.29662.CDS.160, g.29662.CDS.538